beta-Alanine metabolism - Pseudarthrobacter defluvii
KEGG pathway pdel00410
Organism: Pseudarthrobacter defluvii (Prokaryotes > Bacteria > Actinomycetota > Pseudarthrobacter)
Projected from a reference pathway through KEGG orthologs, so not all of it need apply to this organism.
Only part of this genome's gene assignments is listed here.
Class: Metabolism > Metabolism of other amino acids

[Reactions]
- Propanoyl-CoA <=> Propenoyl-CoA. Propanoyl-CoA + Oxygen <=> Propenoyl-CoA + Hydrogen peroxide (R12356, EC 1.3.3.6). Catalysed by acyl-CoA oxidase: JCQ34_09420.
- Propenoyl-CoA <=> 3-Hydroxypropionyl-CoA. 3-Hydroxypropionyl-CoA <=> Propenoyl-CoA + H2O (R03045, EC 4.2.1.17). Catalysed by enoyl-CoA hydratase: JCQ34_02365.
- 3-Oxopropanoate => Acetyl-CoA. 3-Oxopropanoate + CoA + NAD+ <=> Acetyl-CoA + CO2 + NADH + H+ (R00705, EC 1.2.1.18, 1.2.1.27). Catalysed by malonate-semialdehyde dehydrogenase (acetylating) / methylmalonate-semialdehyde dehydrogenase: JCQ34_04025, JCQ34_06435.
- 3-Oxopropanoate => Acetyl-CoA. 3-Oxopropanoate + CoA + NADP+ <=> Acetyl-CoA + CO2 + NADPH + H+ (R00706, EC 1.2.1.18). Catalysed by malonate-semialdehyde dehydrogenase (acetylating) / methylmalonate-semialdehyde dehydrogenase: JCQ34_04025, JCQ34_06435.
- beta-Alanine <=> 3-Oxopropanoate. beta-Alanine + 2-Oxoglutarate <=> 3-Oxopropanoate + L-Glutamate (R00908, EC 2.6.1.19). Catalysed by 4-aminobutyrate aminotransferase / (S)-3-amino-2-methylpropionate transaminase / 5-aminovalerate transaminase: gabT (JCQ34_14140).
- beta-Alanine => Pantothenate. ATP + (R)-Pantoate + beta-Alanine <=> AMP + Diphosphate + Pantothenate (R02473, EC 6.3.2.1). Catalysed by pantoate--beta-alanine ligase: JCQ34_01080.
- L-Aspartate => beta-Alanine. L-Aspartate <=> beta-Alanine + CO2 (R00489, EC 4.1.1.11, 4.1.1.15). Catalysed by aspartate 1-decarboxylase: JCQ34_17970; glutamate decarboxylase: JCQ34_14670.
- 5,6-Dihydrouracil <=> 3-Ureidopropionate. 5,6-Dihydrouracil + H2O <=> 3-Ureidopropionate (R02269, EC 3.5.2.2). Catalysed by dihydropyrimidinase: JCQ34_18915.
- 3-Ureidopropionate <=> beta-Alanine. 3-Ureidopropionate + H2O <=> beta-Alanine + CO2 + Ammonia (R00905, EC 3.5.1.6). Catalysed by beta-ureidopropionase / N-carbamoyl-L-amino-acid hydrolase: JCQ34_05145.
- 3-Aminopropanal => beta-Alanine. 3-Aminopropanal + NAD+ + H2O <=> beta-Alanine + NADH + H+ (R00904, EC 1.2.1.3). Catalysed by aldehyde dehydrogenase (NAD+): JCQ34_00495.
- 4-Aminobutyraldehyde => 4-Aminobutanoate. 4-Aminobutyraldehyde + NAD+ + H2O <=> 4-Aminobutanoate + NADH + H+ (R02549, EC 1.2.1.3). Catalysed by aldehyde dehydrogenase (NAD+): JCQ34_00495.
- 1,3-Diaminopropane => 3-Aminopropanal. 1,3-Diaminopropane + Oxygen + H2O <=> 3-Aminopropanal + Ammonia + Hydrogen peroxide (R03139, EC 1.4.3.21). Catalysed by primary-amine oxidase: JCQ34_17555.
